# Fatty acid degradation - Porphyromonas endodontalis
KEGG pathway pend00071
Organism: Porphyromonas endodontalis (Prokaryotes > Bacteria > Bacteroidota > Porphyromonas)
Genes are placed on KEGG's reference pathway by orthology. The organism may not use every step.
Class: Metabolism > Lipid metabolism

Reactions:
  Hexanoyl-CoA => trans-Hex-2-enoyl-CoA. Hexanoyl-CoA + FAD <=> trans-Hex-2-enoyl-CoA + FADH2 (R04751, EC 1.3.8.1). Catalysed by butyryl-CoA dehydrogenase: LA319_06780.
  Butanoyl-CoA => Crotonoyl-CoA. Butanoyl-CoA + FAD <=> FADH2 + Crotonoyl-CoA (R01175, EC 1.3.8.1). Catalysed by butyryl-CoA dehydrogenase: LA319_06780.
  Hexadecanoic acid <=> Palmitoyl-CoA. ATP + Hexadecanoic acid + CoA <=> AMP + Palmitoyl-CoA + Diphosphate (R01280, EC 6.2.1.3). Catalysed by long-chain-fatty-acid---CoA ligase: LA319_04960, LA319_06230.

Modules complete in this genome:
  beta-Oxidation, acyl-CoA synthesis (M00086)
